N(7)-methylguanine-tRNA biosynthesis in Dialister invisus DSM 15470

Class: tRNA modification. Proteins placed by automatic annotation (unreviewed entries).

Member: tRNA (guanine(46)-N(7))-methyltransferase (EC 2.1.1.33). Genes: trmB (GCWU000321_00286, C9LLG2)
  guanosine(46) in tRNA + S-adenosyl-L-methionine = N(7)-methylguanosine(46) in tRNA + S-adenosyl-L-homocysteine [RHEA:42708]
